Organism: Puia dinghuensis. Proteins placed by automatic annotation (unreviewed entries).

Sub-pathway: sn-glycerol 3-phosphate from glycerol
Step 1 of 1: glycerol kinase (EC 2.7.1.30). Genes: glpK (GCM10011511_42320, A0A8J2UGH5)
  glycerol + ATP = sn-glycerol 3-phosphate + ADP + H(+) [RHEA:21644]

Pathway: glycerol degradation via glycerol kinase pathway (polyol metabolism) in Puia dinghuensis.
